Organism: Vaccinium macrocarpon
Source: MapMan bin assignment (PLAZA 5.0)

Endoribonuclease component (1):
vmacro08019

Component (1):
vmacro21343

Component SERRATE (1):
vmacro14291

Component TOUGH (1):
vmacro17646

MapMan bin: RNA processing > mRNA silencing > miRNA pathway > DCL1-HYL1 miRNA biogenesis complex
Identifier: 16.9.2.1
Parent bin: RNA processing > mRNA silencing > miRNA pathway
Child terms with annotated genes: RNA processing > mRNA silencing > miRNA pathway > DCL1-HYL1 miRNA biogenesis complex > endoribonuclease component DCL1 (1); RNA processing > mRNA silencing > miRNA pathway > DCL1-HYL1 miRNA biogenesis complex > component HYL1 (1); RNA processing > mRNA silencing > miRNA pathway > DCL1-HYL1 miRNA biogenesis complex > component SERRATE (1); RNA processing > mRNA silencing > miRNA pathway > DCL1-HYL1 miRNA biogenesis complex > component TOUGH (1)
